AMP biosynthesis via de novo pathway in Neolewinella aquimaris

Class: Purine metabolism. Proteins placed by automatic annotation (unreviewed entries).

Sub-pathway: AMP from IMP
Step 1 of 2: adenylosuccinate synthase (EC 6.3.4.4). Genes: purA (GGR28_001472, A0A840E5E0)
  IMP + L-aspartate + GTP = N(6)-(1,2-dicarboxyethyl)-AMP + GDP + phosphate + 2 H(+) [RHEA:15753]
Step 2 of 2: adenylosuccinate lyase (EC 4.3.2.2). Genes: GGR28_000127 (A0A840E8Z5)
  (2S)-2-[5-amino-1-(5-phospho-beta-D-ribosyl)imidazole-4-carboxamido]succinate = 5-amino-1-(5-phospho-beta-D-ribosyl)imidazole-4-carboxamide + fumarate [RHEA:23920]
  N(6)-(1,2-dicarboxyethyl)-AMP = fumarate + AMP [RHEA:16853]
